L-valine degradation in Candidatus Phycosocius bacilliformis

Class: Amino-acid degradation. Proteins placed by automatic annotation (unreviewed entries).

Member: 3-hydroxyisobutyrate dehydrogenase (EC 1.1.1.31). Genes: mmsB (PbB2_00885, A0A2P2E834)
  3-hydroxy-2-methylpropanoate + NAD(+) = 2-methyl-3-oxopropanoate + NADH + H(+) [RHEA:17681]
